Peptidoglycan biosynthesis in Stenotrophomonas ginsengisoli

Class: Cell wall biogenesis. Proteins placed by automatic annotation (unreviewed entries).

Member: D-alanine--D-alanine ligase (EC 6.3.2.4). Genes: ddl (ABB30_06300, A0A0R0D8J8)
  2 D-alanine + ATP = D-alanyl-D-alanine + ADP + phosphate + H(+) [RHEA:11224]
Member: UDP-N-acetylmuramate dehydrogenase (EC 1.3.1.98). Genes: murB (ABB30_14330, A0A0R0D6Z3)
  UDP-N-acetyl-alpha-D-muramate + NADP(+) = UDP-N-acetyl-3-O-(1-carboxyvinyl)-alpha-D-glucosamine + NADPH + H(+) [RHEA:12248]
Member: UDP-N-acetylglucosamine 1-carboxyvinyltransferase (EC 2.5.1.7). Genes: murA (ABB30_01980, A0A0R0DNG0)
  phosphoenolpyruvate + UDP-N-acetyl-alpha-D-glucosamine = UDP-N-acetyl-3-O-(1-carboxyvinyl)-alpha-D-glucosamine + phosphate [RHEA:18681]
Member: UDP-N-acetylmuramate--L-alanine ligase (EC 6.3.2.8). Genes: murC (ABB30_10780, A0A0R0DFD8)
  UDP-N-acetyl-alpha-D-muramate + L-alanine + ATP = UDP-N-acetyl-alpha-D-muramoyl-L-alanine + ADP + phosphate + H(+) [RHEA:23372]
Member: UDP-N-acetylmuramoyl-L-alanyl-D-glutamate--2,6-diaminopimelate ligase (EC 6.3.2.13). Genes: murE (ABB30_10805, A0A0R0D1E4)
  UDP-N-acetyl-alpha-D-muramoyl-L-alanyl-D-glutamate + meso-2,6-diaminopimelate + ATP = UDP-N-acetyl-alpha-D-muramoyl-L-alanyl-gamma-D-glutamyl-meso-2,6-diaminopimelate + ADP + phosphate + H(+) [RHEA:23676]
Member: peptidoglycan glycosyltransferase (EC 2.4.99.28). Genes: mrdB (ABB30_04330, A0A0R0D7S3), ABB30_14820 (A0A0R0D8C1), ABB30_13225 (A0A0R0D9U4), ftsW (ABB30_10790, A0A0R0DCF3), mtgA (ABB30_13085, A0A0R0DCF5), ABB30_01150 (A0A0R0DMW5)
  [GlcNAc-(1->4)-Mur2Ac(oyl-L-Ala-gamma-D-Glu-L-Lys-D-Ala-D-Ala)](n)-di-trans,octa-cis-undecaprenyl diphosphate + beta-D-GlcNAc-(1->4)-Mur2Ac(oyl-L-Ala-gamma-D-Glu-L-Lys-D-Ala-D-Ala)-di-trans,octa-cis-undecaprenyl diphosphate = [GlcNAc-(1->4)-Mur2Ac(oyl-L-Ala-gamma-D-Glu-L-Lys-D-Ala-D-Ala)](n+1)-di-trans,octa-cis-undecaprenyl diphosphate + di-trans,octa-cis-undecaprenyl diphosphate + H(+) [RHEA:23708]
Member: UDP-N-acetylmuramoyl-tripeptide--D-alanyl-D-alanine ligase (EC 6.3.2.10). Genes: murF (ABB30_10800, A0A0R0D1J5)
  D-alanyl-D-alanine + UDP-N-acetyl-alpha-D-muramoyl-L-alanyl-gamma-D-glutamyl-meso-2,6-diaminopimelate + ATP = UDP-N-acetyl-alpha-D-muramoyl-L-alanyl-gamma-D-glutamyl-meso-2,6-diaminopimeloyl-D-alanyl-D-alanine + ADP + phosphate + H(+) [RHEA:28374]
Member: phospho-N-acetylmuramoyl-pentapeptide-transferase (EC 2.7.8.13). Genes: mraY (ABB30_10795, A0A0R0D3A0)
  UDP-N-acetyl-alpha-D-muramoyl-L-alanyl-gamma-D-glutamyl-meso-2,6-diaminopimeloyl-D-alanyl-D-alanine + di-trans,octa-cis-undecaprenyl phosphate = di-trans,octa-cis-undecaprenyl diphospho-N-acetyl-alpha-D-muramoyl-L-alanyl-D-glutamyl-meso-2,6-diaminopimeloyl-D-alanyl-D-alanine + UMP [RHEA:28386]
Member: undecaprenyldiphospho-muramoylpentapeptide beta-N-acetylglucosaminyltransferase (EC 2.4.1.227). Genes: murG (ABB30_10785, A0A0R0D1R9)
  di-trans,octa-cis-undecaprenyl diphospho-N-acetyl-alpha-D-muramoyl-L-alanyl-D-glutamyl-meso-2,6-diaminopimeloyl-D-alanyl-D-alanine + UDP-N-acetyl-alpha-D-glucosamine = di-trans,octa-cis-undecaprenyl diphospho-[N-acetyl-alpha-D-glucosaminyl-(1->4)]-N-acetyl-alpha-D-muramoyl-L-alanyl-D-glutamyl-meso-2,6-diaminopimeloyl-D-alanyl-D-alanine + UDP + H(+) [RHEA:31227]
Member: UDP-N-acetyl-alpha-D-muramoyl-L-alanyl-L-glutamate epimerase (EC 5.1.1.23). Genes: murL (ABB30_07340, A0A0R0DIC7)
  UDP-N-acetyl-alpha-D-muramoyl-L-alanyl-L-glutamate + ATP + H2O = UDP-N-acetyl-alpha-D-muramoyl-L-alanyl-D-glutamate + AMP + diphosphate + H(+) [RHEA:58812]
Member: UDP-N-acetylmuramoyl-L-alanine--L-glutamate ligase (EC 6.3.2.53). Genes: murD (ABB30_07345, A0A0R0DIL6)
  UDP-N-acetyl-alpha-D-muramoyl-L-alanine + L-glutamate + ATP = UDP-N-acetyl-alpha-D-muramoyl-L-alanyl-L-glutamate + ADP + phosphate + H(+) [RHEA:58816]
Other members. Genes: murJ (ABB30_13825, A0A0R0CZR3), ftsI (ABB30_10810, A0A0R0DDE1), ABB30_04345 (A0A0R0DHT5), mrdA (ABB30_04325, A0A0R0DJK1)
